A KEGG organism pathway
Organism: Neodiprion pinetum (white pine sawfly) (Eukaryotes > Animals > Insects > Hymenoptera)
Derived from the reference map by orthology, which does not show that the pathway is active here.

## Interactions and regulation (reference wiring, genes placed by orthology)
* Key: -> activation, -| inhibition, => induced expression, =| repressed expression, --- binding, -+- dissociation, ..> indirect effect, -/- lost interaction, ... state change.
* ds --- ft
* ft -| dachs (indirect effect)
* 124212594 [CSNK1E] -> ft (phosphorylation)
* lft -> ft
* l(2)gl -| aPKC
* app -> dachs (indirect effect)

## Genes
* lft (124219614): protein limb expression 1 homolog isoform X1 [K16673]
* ds (124215675): protein dachsous [K16507]
* ft (124215372): cadherin-related tumor suppressor [K16669]
* 124212594: casein kinase I isoform X1 [K08960; EC 2.7.11.1]
* app (124211334): palmitoyltransferase ZDHHC9 isoform X1 [K16675; EC 2.3.1.225]
* Zyx (124218056): thyroid receptor-interacting protein 6 isoform X1 [K16676]
* dachs (124217185): unconventional myosin-Va isoform X1 [K16677]
* l(2)gl (124212592): lethal(2) giant larvae protein homolog 1 isoform X1 [K06094]
* aPKC (124210734): atypical protein kinase [K06069; EC 2.7.11.13]

This pathway is Hippo signaling pathway - fly - Neodiprion pinetum (white pine sawfly).
KEGG pathway npt04391
Class: Environmental Information Processing > Signal transduction

Hippo signaling is an evolutionarily conserved signaling pathway that controls organ size during development from flies to humans. The core of the drosophila pathway is a kinase cascade consisting of four proteins including Hippo, Salvador, Warts and Mats. Upon activation by stimuli such as high cell density in cell culture, the Hippo pathway kinase cascade phosphorylates and inhibits the transcriptional co-activator Yorkie, thereby promoting cell apoptosis and restricting organ size overgrowth. When the Hippo pathway is inactivated, Yorkie translocates into the nucleus to bind to transcriptional factors to promote cell growth and proliferation.
